# ONIVA08G25460 targets (part 2 of 2)

Organism: Oryza nivara
Source: PlantRegMap
Method: promoter scan with the factor's binding motif, no further support

Genes with the motif in their promoter, continued:
ONIVA05G18680, ONIVA05G18790, ONIVA05G18920, ONIVA05G19040, ONIVA05G19110, ONIVA05G19380, ONIVA05G19540, ONIVA05G19680, ONIVA05G19720, ONIVA05G19920, ONIVA05G19940, ONIVA05G20100, ONIVA05G20120, ONIVA05G20220, ONIVA05G20310, ONIVA05G20350, ONIVA05G20360, ONIVA05G20400, ONIVA05G20410, ONIVA05G20610, ONIVA05G20630, ONIVA05G20710, ONIVA05G20840, ONIVA05G20940, ONIVA05G20960,
ONIVA05G21010, ONIVA05G21040, ONIVA05G21170, ONIVA05G21300, ONIVA05G21730, ONIVA05G21790, ONIVA05G21870, ONIVA05G21970, ONIVA05G22010, ONIVA05G22040, ONIVA05G22340, ONIVA05G22450, ONIVA05G22470, ONIVA05G22490, ONIVA05G22500, ONIVA05G22550, ONIVA05G22560, ONIVA05G22590, ONIVA05G22610, ONIVA05G22650, ONIVA05G22670, ONIVA05G22780, ONIVA05G22830, ONIVA05G22850, ONIVA05G22860,
ONIVA05G22980, ONIVA05G23180, ONIVA05G23470, ONIVA05G23550, ONIVA05G23620, ONIVA05G23770, ONIVA05G23840, ONIVA05G24210, ONIVA05G24400, ONIVA05G24410, ONIVA05G24430, ONIVA05G24520, ONIVA05G24720, ONIVA05G25240, ONIVA05G25250, ONIVA05G25260, ONIVA05G25360, ONIVA05G25420, ONIVA05G25560, ONIVA05G25610, ONIVA05G25670, ONIVA05G26090, ONIVA05G26230, ONIVA05G26420, ONIVA05G26460,
ONIVA05G26490, ONIVA05G26550, ONIVA05G26580, ONIVA05G26890, ONIVA05G26900, ONIVA05G26970, ONIVA05G27050, ONIVA05G27150, ONIVA05G27280, ONIVA05G27290, ONIVA05G27730, ONIVA05G27830, ONIVA05G27880, ONIVA05G28000, ONIVA05G28010, ONIVA05G28050, ONIVA05G28060, ONIVA05G28130, ONIVA05G28140, ONIVA05G28150, ONIVA05G28240, ONIVA05G28570, ONIVA05G28600, ONIVA05G29100, ONIVA05G29210,
ONIVA05G29340, ONIVA05G29570, ONIVA05G29630, ONIVA05G29690, ONIVA05G29800, ONIVA05G30050, ONIVA05G30080, ONIVA05G30220, ONIVA06G00070, ONIVA06G00390, ONIVA06G00400, ONIVA06G00590, ONIVA06G00600, ONIVA06G00680, ONIVA06G00700, ONIVA06G00970, ONIVA06G00980, ONIVA06G00990, ONIVA06G01320, ONIVA06G01330, ONIVA06G01340, ONIVA06G01370, ONIVA06G01420, ONIVA06G01670, ONIVA06G01820,
ONIVA06G01920, ONIVA06G01930, ONIVA06G01950, ONIVA06G02070, ONIVA06G02080, ONIVA06G02090, ONIVA06G02170, ONIVA06G02180, ONIVA06G02420, ONIVA06G02480, ONIVA06G02610, ONIVA06G02820, ONIVA06G02850, ONIVA06G02860, ONIVA06G02870, ONIVA06G02880, ONIVA06G02890, ONIVA06G02920, ONIVA06G02930, ONIVA06G02940, ONIVA06G03010, ONIVA06G03030, ONIVA06G03460, ONIVA06G03530, ONIVA06G03600,
ONIVA06G03710, ONIVA06G03920, ONIVA06G04170, ONIVA06G04300, ONIVA06G04430, ONIVA06G04530, ONIVA06G04570, ONIVA06G04720, ONIVA06G04730, ONIVA06G05020, ONIVA06G05150, ONIVA06G05240, ONIVA06G05250, ONIVA06G05280, ONIVA06G05310, ONIVA06G05330, ONIVA06G05350, ONIVA06G05450, ONIVA06G05890, ONIVA06G06010, ONIVA06G06080, ONIVA06G06390, ONIVA06G06440, ONIVA06G06890, ONIVA06G07150,
ONIVA06G07230, ONIVA06G07310, ONIVA06G07710, ONIVA06G07740, ONIVA06G07750, ONIVA06G07760, ONIVA06G07800, ONIVA06G07810, ONIVA06G07890, ONIVA06G07900, ONIVA06G07940, ONIVA06G08010, ONIVA06G08020, ONIVA06G08060, ONIVA06G08120, ONIVA06G08170, ONIVA06G08200, ONIVA06G08260, ONIVA06G08280, ONIVA06G08300, ONIVA06G08310, ONIVA06G08390, ONIVA06G08450, ONIVA06G08580, ONIVA06G08610,
ONIVA06G08760, ONIVA06G08810, ONIVA06G08900, ONIVA06G09140, ONIVA06G09190, ONIVA06G09200, ONIVA06G09240, ONIVA06G09300, ONIVA06G09370, ONIVA06G09470, ONIVA06G09490, ONIVA06G09640, ONIVA06G09700, ONIVA06G09710, ONIVA06G09740, ONIVA06G09810, ONIVA06G10070, ONIVA06G10280, ONIVA06G10310, ONIVA06G10390, ONIVA06G10500, ONIVA06G10680, ONIVA06G10760, ONIVA06G10830, ONIVA06G10840,
ONIVA06G10970, ONIVA06G10990, ONIVA06G11000, ONIVA06G11320, ONIVA06G11450, ONIVA06G11650, ONIVA06G11660, ONIVA06G11930, ONIVA06G12190, ONIVA06G12340, ONIVA06G12590, ONIVA06G12630, ONIVA06G12720, ONIVA06G12750, ONIVA06G13270, ONIVA06G13510, ONIVA06G13570, ONIVA06G13990, ONIVA06G14120, ONIVA06G14360, ONIVA06G14370, ONIVA06G14410, ONIVA06G14430, ONIVA06G14800, ONIVA06G14980,
ONIVA06G15000, ONIVA06G15100, ONIVA06G15260, ONIVA06G15280, ONIVA06G15520, ONIVA06G15560, ONIVA06G15640, ONIVA06G15880, ONIVA06G16000, ONIVA06G16110, ONIVA06G16120, ONIVA06G16450, ONIVA06G16630, ONIVA06G16680, ONIVA06G16710, ONIVA06G16720, ONIVA06G16960, ONIVA06G17000, ONIVA06G17070, ONIVA06G17250, ONIVA06G17440, ONIVA06G17530, ONIVA06G17740, ONIVA06G17940, ONIVA06G17990,
ONIVA06G18300, ONIVA06G18320, ONIVA06G18570, ONIVA06G18810, ONIVA06G19000, ONIVA06G19260, ONIVA06G19360, ONIVA06G19380, ONIVA06G19580, ONIVA06G19680, ONIVA06G19760, ONIVA06G19770, ONIVA06G19780, ONIVA06G20110, ONIVA06G20420, ONIVA06G20670, ONIVA06G20680, ONIVA06G20780, ONIVA06G20860, ONIVA06G21300, ONIVA06G21400, ONIVA06G21420, ONIVA06G21540, ONIVA06G21760, ONIVA06G21810,
ONIVA06G22170, ONIVA06G22280, ONIVA06G22340, ONIVA06G22350, ONIVA06G22360, ONIVA06G22470, ONIVA06G22500, ONIVA06G22550, ONIVA06G22590, ONIVA06G22610, ONIVA06G22860, ONIVA06G22870, ONIVA06G22910, ONIVA06G23050, ONIVA06G23100, ONIVA06G23440, ONIVA06G23680, ONIVA06G23720, ONIVA06G23740, ONIVA06G23960, ONIVA06G23980, ONIVA06G23990, ONIVA06G24020, ONIVA06G24090, ONIVA06G24260,
ONIVA06G24470, ONIVA06G24480, ONIVA06G24570, ONIVA06G24790, ONIVA06G24950, ONIVA06G24990, ONIVA06G25140, ONIVA06G25190, ONIVA06G25200, ONIVA06G25250, ONIVA06G25390, ONIVA06G25410, ONIVA06G25480, ONIVA06G25500, ONIVA06G25630, ONIVA06G25910, ONIVA06G26210, ONIVA06G26360, ONIVA06G26610, ONIVA06G26680, ONIVA06G26730, ONIVA06G26790, ONIVA06G27020, ONIVA06G27030, ONIVA06G27080,
ONIVA06G27170, ONIVA06G27360, ONIVA06G27410, ONIVA06G27450, ONIVA06G27530, ONIVA06G27540, ONIVA06G27670, ONIVA06G27750, ONIVA06G27820, ONIVA06G27900, ONIVA06G28050, ONIVA06G28250, ONIVA06G28260, ONIVA06G28560, ONIVA06G28630, ONIVA06G28640, ONIVA06G28880, ONIVA06G28940, ONIVA06G29850, ONIVA06G29900, ONIVA06G29920, ONIVA06G30100, ONIVA06G30120, ONIVA06G30510, ONIVA06G30560,
ONIVA06G31030, ONIVA06G31040, ONIVA06G31070, ONIVA06G31120, ONIVA06G31130, ONIVA06G31330, ONIVA07G00240, ONIVA07G00260, ONIVA07G00470, ONIVA07G00480, ONIVA07G00550, ONIVA07G00570, ONIVA07G00590, ONIVA07G00620, ONIVA07G00930, ONIVA07G01020, ONIVA07G01130, ONIVA07G01340, ONIVA07G01370, ONIVA07G01420, ONIVA07G02110, ONIVA07G02210, ONIVA07G02220, ONIVA07G02320, ONIVA07G02490,
ONIVA07G02520, ONIVA07G02670, ONIVA07G02920, ONIVA07G03010, ONIVA07G03050, ONIVA07G03060, ONIVA07G03140, ONIVA07G03160, ONIVA07G03200, ONIVA07G03210, ONIVA07G03220, ONIVA07G03240, ONIVA07G03280, ONIVA07G03320, ONIVA07G03340, ONIVA07G03370, ONIVA07G03380, ONIVA07G03390, ONIVA07G03550, ONIVA07G03560, ONIVA07G03590, ONIVA07G03760, ONIVA07G03770, ONIVA07G03970, ONIVA07G03990,
ONIVA07G04040, ONIVA07G04320, ONIVA07G04330, ONIVA07G04400, ONIVA07G04520, ONIVA07G04540, ONIVA07G04570, ONIVA07G04580, ONIVA07G04740, ONIVA07G04820, ONIVA07G04850, ONIVA07G04930, ONIVA07G04940, ONIVA07G05130, ONIVA07G06140, ONIVA07G06150, ONIVA07G06290, ONIVA07G06480, ONIVA07G06670, ONIVA07G06690, ONIVA07G06790, ONIVA07G06860, ONIVA07G06880, ONIVA07G06910, ONIVA07G07060,
ONIVA07G07070, ONIVA07G07140, ONIVA07G07180, ONIVA07G07190, ONIVA07G07360, ONIVA07G07630, ONIVA07G07850, ONIVA07G07960, ONIVA07G07980, ONIVA07G08010, ONIVA07G08100, ONIVA07G08150, ONIVA07G08180, ONIVA07G08320, ONIVA07G08440, ONIVA07G08560, ONIVA07G08800, ONIVA07G09210, ONIVA07G09250, ONIVA07G09260, ONIVA07G09280, ONIVA07G09470, ONIVA07G09490, ONIVA07G09500, ONIVA07G09720,
ONIVA07G10090, ONIVA07G10340, ONIVA07G10540, ONIVA07G10690, ONIVA07G10700, ONIVA07G10720, ONIVA07G11090, ONIVA07G11130, ONIVA07G11160, ONIVA07G11290, ONIVA07G11300, ONIVA07G11380, ONIVA07G11440, ONIVA07G11670, ONIVA07G11750, ONIVA07G11790, ONIVA07G11870, ONIVA07G11950, ONIVA07G12070, ONIVA07G12110, ONIVA07G12230, ONIVA07G12270, ONIVA07G12470, ONIVA07G12590, ONIVA07G12640,
ONIVA07G12650, ONIVA07G12700, ONIVA07G12800, ONIVA07G12820, ONIVA07G13300, ONIVA07G13330, ONIVA07G13530, ONIVA07G13540, ONIVA07G13720, ONIVA07G13830, ONIVA07G13850, ONIVA07G13930, ONIVA07G13960, ONIVA07G14240, ONIVA07G14370, ONIVA07G14380, ONIVA07G14460, ONIVA07G14470, ONIVA07G14500, ONIVA07G14610, ONIVA07G14690, ONIVA07G14810, ONIVA07G15220, ONIVA07G15250, ONIVA07G15430,
ONIVA07G15840, ONIVA07G15990, ONIVA07G16060, ONIVA07G16070, ONIVA07G16090, ONIVA07G16290, ONIVA07G16650, ONIVA07G16750, ONIVA07G16760, ONIVA07G16770, ONIVA07G16830, ONIVA07G16850, ONIVA07G16960, ONIVA07G16970, ONIVA07G17110, ONIVA07G17150, ONIVA07G17370, ONIVA07G17460, ONIVA07G17480, ONIVA07G17560, ONIVA07G17620, ONIVA07G17670, ONIVA07G17860, ONIVA07G17930, ONIVA07G17990,
ONIVA07G18170, ONIVA07G18500, ONIVA07G18520, ONIVA07G18570, ONIVA07G18880, ONIVA07G18890, ONIVA07G18940, ONIVA07G18980, ONIVA07G19030, ONIVA07G19070, ONIVA07G19080, ONIVA07G19150, ONIVA07G19300, ONIVA07G19370, ONIVA07G19440, ONIVA07G19490, ONIVA07G19860, ONIVA07G19890, ONIVA07G19920, ONIVA07G19970, ONIVA07G20040, ONIVA07G20070, ONIVA07G20180, ONIVA07G20220, ONIVA07G20250,
ONIVA07G20330, ONIVA07G20530, ONIVA07G20550, ONIVA07G20570, ONIVA07G20740, ONIVA07G21060, ONIVA07G21130, ONIVA07G21210, ONIVA07G21220, ONIVA07G21310, ONIVA07G21600, ONIVA07G21720, ONIVA07G21800, ONIVA07G21920, ONIVA07G21950, ONIVA07G22020, ONIVA07G22060, ONIVA07G22120, ONIVA07G22390, ONIVA07G22490, ONIVA07G22530, ONIVA07G22800, ONIVA07G22810, ONIVA07G23010, ONIVA07G23200,
ONIVA07G23350, ONIVA07G23400, ONIVA07G23510, ONIVA07G23810, ONIVA07G23820, ONIVA07G23830, ONIVA07G24270, ONIVA07G24500, ONIVA07G24520, ONIVA07G24780, ONIVA07G24870, ONIVA07G24940, ONIVA07G24990, ONIVA07G25170, ONIVA07G25280, ONIVA07G25410, ONIVA07G25430, ONIVA07G25440, ONIVA07G25520, ONIVA07G25650, ONIVA07G26000, ONIVA07G26020, ONIVA07G26080, ONIVA07G26170, ONIVA07G26210,
ONIVA07G26230, ONIVA07G26270, ONIVA07G26350, ONIVA07G26500, ONIVA07G26550, ONIVA07G26680, ONIVA07G26750, ONIVA07G26840, ONIVA07G26880, ONIVA07G27030, ONIVA08G00290, ONIVA08G00490, ONIVA08G00570, ONIVA08G00860, ONIVA08G00970, ONIVA08G01100, ONIVA08G01350, ONIVA08G01370, ONIVA08G01380, ONIVA08G01420, ONIVA08G01550, ONIVA08G01580, ONIVA08G01590, ONIVA08G01600, ONIVA08G01610,
ONIVA08G01650, ONIVA08G01680, ONIVA08G01750, ONIVA08G01820, ONIVA08G01850, ONIVA08G01860, ONIVA08G02000, ONIVA08G02050, ONIVA08G02130, ONIVA08G02340, ONIVA08G02350, ONIVA08G02410, ONIVA08G02420, ONIVA08G02440, ONIVA08G02550, ONIVA08G02750, ONIVA08G02760, ONIVA08G02780, ONIVA08G02880, ONIVA08G02950, ONIVA08G02980, ONIVA08G03020, ONIVA08G03030, ONIVA08G03170, ONIVA08G03180,
ONIVA08G03200, ONIVA08G03250, ONIVA08G03400, ONIVA08G03420, ONIVA08G03790, ONIVA08G03960, ONIVA08G04000, ONIVA08G04070, ONIVA08G04230, ONIVA08G04590, ONIVA08G04630, ONIVA08G04660, ONIVA08G04920, ONIVA08G05060, ONIVA08G05290, ONIVA08G05300, ONIVA08G05360, ONIVA08G05380, ONIVA08G05410, ONIVA08G06100, ONIVA08G06270, ONIVA08G06310, ONIVA08G06450, ONIVA08G06530, ONIVA08G06620,
ONIVA08G06640, ONIVA08G06860, ONIVA08G06930, ONIVA08G06950, ONIVA08G07160, ONIVA08G07290, ONIVA08G07450, ONIVA08G07460, ONIVA08G07520, ONIVA08G07650, ONIVA08G07840, ONIVA08G07870, ONIVA08G07900, ONIVA08G08070, ONIVA08G08110, ONIVA08G08120, ONIVA08G08260, ONIVA08G08400, ONIVA08G08460, ONIVA08G08680, ONIVA08G08840, ONIVA08G08860, ONIVA08G09010, ONIVA08G09040, ONIVA08G09260,
ONIVA08G09360, ONIVA08G09380, ONIVA08G09780, ONIVA08G10000, ONIVA08G10010, ONIVA08G10070, ONIVA08G10130, ONIVA08G10290, ONIVA08G10540, ONIVA08G10560, ONIVA08G10940, ONIVA08G10950, ONIVA08G10970, ONIVA08G11180, ONIVA08G11360, ONIVA08G11370, ONIVA08G11390, ONIVA08G11620, ONIVA08G11680, ONIVA08G11850, ONIVA08G11910, ONIVA08G11950, ONIVA08G12020, ONIVA08G12030, ONIVA08G12070,
ONIVA08G12530, ONIVA08G12540, ONIVA08G12820, ONIVA08G12940, ONIVA08G12960, ONIVA08G13060, ONIVA08G13070, ONIVA08G13200, ONIVA08G13450, ONIVA08G13540, ONIVA08G13710, ONIVA08G13760, ONIVA08G13910, ONIVA08G13950, ONIVA08G14070, ONIVA08G14100, ONIVA08G14110, ONIVA08G14260, ONIVA08G14350, ONIVA08G14370, ONIVA08G14530, ONIVA08G14670, ONIVA08G14680, ONIVA08G14730, ONIVA08G14770,
ONIVA08G14910, ONIVA08G14960, ONIVA08G15150, ONIVA08G15200, ONIVA08G15210, ONIVA08G15500, ONIVA08G15640, ONIVA08G15770, ONIVA08G15830, ONIVA08G15850, ONIVA08G16180, ONIVA08G16290, ONIVA08G16400, ONIVA08G16410, ONIVA08G16490, ONIVA08G16500, ONIVA08G16920, ONIVA08G17050, ONIVA08G17180, ONIVA08G17260, ONIVA08G17450, ONIVA08G17580, ONIVA08G17620, ONIVA08G17690, ONIVA08G17840,
ONIVA08G18030, ONIVA08G18080, ONIVA08G18200, ONIVA08G18220, ONIVA08G18370, ONIVA08G18380, ONIVA08G18510, ONIVA08G18780, ONIVA08G18890, ONIVA08G19110, ONIVA08G19260, ONIVA08G19580, ONIVA08G19600, ONIVA08G19740, ONIVA08G20200, ONIVA08G20230, ONIVA08G20270, ONIVA08G20440, ONIVA08G20600, ONIVA08G20670, ONIVA08G20770, ONIVA08G20810, ONIVA08G20830, ONIVA08G21090, ONIVA08G21130,
ONIVA08G21150, ONIVA08G21490, ONIVA08G21500, ONIVA08G21590, ONIVA08G21640, ONIVA08G21670, ONIVA08G21710, ONIVA08G21820, ONIVA08G21870, ONIVA08G21900, ONIVA08G21930, ONIVA08G22200, ONIVA08G22230, ONIVA08G22240, ONIVA08G22360, ONIVA08G22380, ONIVA08G22390, ONIVA08G22400, ONIVA08G22450, ONIVA08G22470, ONIVA08G22660, ONIVA08G22730, ONIVA08G22760, ONIVA08G22970, ONIVA08G23090,
ONIVA08G23100, ONIVA08G23110, ONIVA08G23210, ONIVA08G23290, ONIVA08G23430, ONIVA08G23440, ONIVA08G23450, ONIVA08G23560, ONIVA08G23650, ONIVA08G23700, ONIVA08G23720, ONIVA08G23750, ONIVA08G23760, ONIVA08G23800, ONIVA08G23900, ONIVA08G24000, ONIVA08G24010, ONIVA08G24040, ONIVA08G24060, ONIVA08G24220, ONIVA08G24510, ONIVA08G24660, ONIVA08G24680, ONIVA08G24730, ONIVA08G24810,
ONIVA08G24870, ONIVA08G24950, ONIVA08G25000, ONIVA08G25020, ONIVA08G25040, ONIVA08G25100, ONIVA08G25230, ONIVA08G25260, ONIVA08G25430, ONIVA08G25460, ONIVA08G25520, ONIVA08G25540, ONIVA08G25580, ONIVA08G25680, ONIVA08G25700, ONIVA08G25790, ONIVA08G25820, ONIVA08G25890, ONIVA08G25930, ONIVA08G26150, ONIVA08G26210, ONIVA08G26330, ONIVA08G26650, ONIVA08G26880, ONIVA08G26940,
ONIVA08G26990, ONIVA09G00160, ONIVA09G00370, ONIVA09G00410, ONIVA09G00480, ONIVA09G00710, ONIVA09G01030, ONIVA09G01350, ONIVA09G01570, ONIVA09G01780, ONIVA09G01930, ONIVA09G02240, ONIVA09G02420, ONIVA09G02590, ONIVA09G03110, ONIVA09G03130, ONIVA09G03610, ONIVA09G03640, ONIVA09G03770, ONIVA09G03790, ONIVA09G04060, ONIVA09G04430, ONIVA09G04450, ONIVA09G04560, ONIVA09G04610,
ONIVA09G04790, ONIVA09G04940, ONIVA09G05400, ONIVA09G05540, ONIVA09G05900, ONIVA09G05910, ONIVA09G05960, ONIVA09G06110, ONIVA09G06230, ONIVA09G06370, ONIVA09G06400, ONIVA09G06540, ONIVA09G06610, ONIVA09G06700, ONIVA09G06950, ONIVA09G07000, ONIVA09G07010, ONIVA09G07120, ONIVA09G07270, ONIVA09G07410, ONIVA09G07480, ONIVA09G07560, ONIVA09G07590, ONIVA09G07700, ONIVA09G08280,
ONIVA09G08300, ONIVA09G08380, ONIVA09G08560, ONIVA09G08570, ONIVA09G08610, ONIVA09G09340, ONIVA09G09370, ONIVA09G09390, ONIVA09G09470, ONIVA09G09670, ONIVA09G09690, ONIVA09G09850, ONIVA09G09900, ONIVA09G09920, ONIVA09G09930, ONIVA09G09940, ONIVA09G09960, ONIVA09G10080, ONIVA09G10250, ONIVA09G10330, ONIVA09G10400, ONIVA09G10470, ONIVA09G10560, ONIVA09G10680, ONIVA09G11020,
ONIVA09G11180, ONIVA09G11330, ONIVA09G11600, ONIVA09G11710, ONIVA09G11780, ONIVA09G11830, ONIVA09G11850, ONIVA09G11930, ONIVA09G12010, ONIVA09G12120, ONIVA09G12170, ONIVA09G12230, ONIVA09G12360, ONIVA09G12510, ONIVA09G12620, ONIVA09G12800, ONIVA09G12870, ONIVA09G12910, ONIVA09G12950, ONIVA09G13140, ONIVA09G13190, ONIVA09G13610, ONIVA09G13730, ONIVA09G13760, ONIVA09G13860,
ONIVA09G13900, ONIVA09G13970, ONIVA09G14040, ONIVA09G14080, ONIVA09G14090, ONIVA09G14310, ONIVA09G14420, ONIVA09G14490, ONIVA09G14830, ONIVA09G14890, ONIVA09G15010, ONIVA09G15110, ONIVA09G15300, ONIVA09G15440, ONIVA09G15460, ONIVA09G15520, ONIVA09G15560, ONIVA09G15620, ONIVA09G15630, ONIVA09G15760, ONIVA09G15790, ONIVA09G15850, ONIVA09G16300, ONIVA09G16340, ONIVA09G16540,
ONIVA09G16660, ONIVA09G16670, ONIVA09G17130, ONIVA09G17200, ONIVA09G17210, ONIVA09G17220, ONIVA09G17310, ONIVA09G17320, ONIVA09G17330, ONIVA09G17350, ONIVA09G17470, ONIVA09G17490, ONIVA09G17500, ONIVA09G17540, ONIVA09G17580, ONIVA09G17720, ONIVA09G17830, ONIVA09G17880, ONIVA09G17890, ONIVA09G17910, ONIVA09G17990, ONIVA09G18090, ONIVA09G18220, ONIVA09G18230, ONIVA09G18240,
ONIVA09G18250, ONIVA09G18290, ONIVA09G18320, ONIVA09G18370, ONIVA09G18380, ONIVA09G18470, ONIVA09G18520, ONIVA09G18790, ONIVA09G18850, ONIVA09G18960, ONIVA09G18970, ONIVA09G19080, ONIVA09G19150, ONIVA09G19160, ONIVA09G19210, ONIVA09G19250, ONIVA09G19280, ONIVA09G19310, ONIVA09G19510, ONIVA09G19670, ONIVA09G19690, ONIVA09G20030, ONIVA09G20050, ONIVA09G20140, ONIVA09G20350,
ONIVA09G20380, ONIVA09G20840, ONIVA09G20940, ONIVA10G00020, ONIVA10G00030, ONIVA10G00170, ONIVA10G00180, ONIVA10G00580, ONIVA10G00590, ONIVA10G00600, ONIVA10G00610, ONIVA10G00720, ONIVA10G00730, ONIVA10G01210, ONIVA10G01280, ONIVA10G01380, ONIVA10G01520, ONIVA10G01540, ONIVA10G01580, ONIVA10G01790, ONIVA10G01920, ONIVA10G02050, ONIVA10G02230, ONIVA10G02510, ONIVA10G02590,
ONIVA10G02690, ONIVA10G02780, ONIVA10G02960, ONIVA10G03010, ONIVA10G03050, ONIVA10G03200, ONIVA10G03220, ONIVA10G03730, ONIVA10G03910, ONIVA10G03930, ONIVA10G04000, ONIVA10G04250, ONIVA10G04260, ONIVA10G04340, ONIVA10G04570, ONIVA10G04850, ONIVA10G05240, ONIVA10G05530, ONIVA10G06110, ONIVA10G06140, ONIVA10G06220, ONIVA10G06550, ONIVA10G06580, ONIVA10G06920, ONIVA10G06930,
ONIVA10G07180, ONIVA10G07240, ONIVA10G07250, ONIVA10G07270, ONIVA10G07320, ONIVA10G07330, ONIVA10G07430, ONIVA10G07540, ONIVA10G07580, ONIVA10G07600, ONIVA10G07830, ONIVA10G07920, ONIVA10G08260, ONIVA10G08300, ONIVA10G08380, ONIVA10G08450, ONIVA10G08740, ONIVA10G08830, ONIVA10G09040, ONIVA10G09070, ONIVA10G09200, ONIVA10G09210, ONIVA10G09220, ONIVA10G09650, ONIVA10G09750,
ONIVA10G09800, ONIVA10G09860, ONIVA10G10080, ONIVA10G10200, ONIVA10G10220, ONIVA10G10380, ONIVA10G10570, ONIVA10G10660, ONIVA10G10750, ONIVA10G10820, ONIVA10G10860, ONIVA10G11000, ONIVA10G11010, ONIVA10G11330, ONIVA10G11380, ONIVA10G11470, ONIVA10G11570, ONIVA10G12000, ONIVA10G12030, ONIVA10G12180, ONIVA10G12260, ONIVA10G12480, ONIVA10G12680, ONIVA10G12690, ONIVA10G12700,
ONIVA10G12760, ONIVA10G13120, ONIVA10G13210, ONIVA10G13330, ONIVA10G13490, ONIVA10G13500, ONIVA10G13530, ONIVA10G13750, ONIVA10G13940, ONIVA10G14160, ONIVA10G14200, ONIVA10G14540, ONIVA10G14580, ONIVA10G14630, ONIVA10G14640, ONIVA10G14680, ONIVA10G14700, ONIVA10G14870, ONIVA10G15100, ONIVA10G15110, ONIVA10G15150, ONIVA10G15160, ONIVA10G15220, ONIVA10G15530, ONIVA10G15610,
ONIVA10G15670, ONIVA10G15810, ONIVA10G15940, ONIVA10G16010, ONIVA10G16140, ONIVA10G16260, ONIVA10G16270, ONIVA10G16320, ONIVA10G16380, ONIVA10G16420, ONIVA10G16830, ONIVA10G16860, ONIVA10G17270, ONIVA10G17360, ONIVA10G17380, ONIVA10G17470, ONIVA10G17590, ONIVA10G17620, ONIVA10G17900, ONIVA10G17990, ONIVA10G18130, ONIVA10G18150, ONIVA10G18220, ONIVA10G18470, ONIVA10G18480,
ONIVA10G18660, ONIVA10G18750, ONIVA10G18760, ONIVA10G18770, ONIVA10G18880, ONIVA10G18920, ONIVA10G19330, ONIVA10G19630, ONIVA10G19690, ONIVA10G19740, ONIVA10G19800, ONIVA10G19840, ONIVA10G19870, ONIVA10G19900, ONIVA10G20030, ONIVA10G20250, ONIVA10G20410, ONIVA10G20570, ONIVA10G20610, ONIVA10G20620, ONIVA10G20670, ONIVA10G20750, ONIVA10G20840, ONIVA10G20850, ONIVA10G20950,
ONIVA10G20960, ONIVA10G20980, ONIVA10G20990, ONIVA10G21010, ONIVA10G21040, ONIVA10G21050, ONIVA10G21080, ONIVA10G21090, ONIVA10G21170, ONIVA10G21320, ONIVA10G21430, ONIVA10G21590, ONIVA10G21600, ONIVA10G21630, ONIVA10G21670, ONIVA10G21770, ONIVA10G21800, ONIVA10G21820, ONIVA10G21860, ONIVA10G21940, ONIVA10G22000, ONIVA11G00090, ONIVA11G00160, ONIVA11G00230, ONIVA11G00260,
ONIVA11G00420, ONIVA11G00710, ONIVA11G00750, ONIVA11G01100, ONIVA11G01150, ONIVA11G01220, ONIVA11G01410, ONIVA11G01470, ONIVA11G01490, ONIVA11G01560, ONIVA11G01810, ONIVA11G01920, ONIVA11G01950, ONIVA11G01960, ONIVA11G01980, ONIVA11G02380, ONIVA11G02600, ONIVA11G02780, ONIVA11G02980, ONIVA11G03150, ONIVA11G03230, ONIVA11G03240, ONIVA11G03330, ONIVA11G03340, ONIVA11G03470,
ONIVA11G03570, ONIVA11G03730, ONIVA11G03830, ONIVA11G03980, ONIVA11G04500, ONIVA11G04600, ONIVA11G04620, ONIVA11G04630, ONIVA11G04850, ONIVA11G04980, ONIVA11G04990, ONIVA11G05100, ONIVA11G05220, ONIVA11G05290, ONIVA11G05440, ONIVA11G05520, ONIVA11G05560, ONIVA11G05720, ONIVA11G05890, ONIVA11G05930, ONIVA11G05990, ONIVA11G06000, ONIVA11G06180, ONIVA11G06190, ONIVA11G06290,
ONIVA11G06450, ONIVA11G06760, ONIVA11G07200, ONIVA11G07230, ONIVA11G07440, ONIVA11G07660, ONIVA11G07750, ONIVA11G08050, ONIVA11G08280, ONIVA11G08290, ONIVA11G08410, ONIVA11G08530, ONIVA11G08760, ONIVA11G08780, ONIVA11G08790, ONIVA11G08900, ONIVA11G08970, ONIVA11G09090, ONIVA11G09540, ONIVA11G09670, ONIVA11G09770, ONIVA11G09890, ONIVA11G09960, ONIVA11G10030, ONIVA11G10100,
ONIVA11G10320, ONIVA11G10660, ONIVA11G10670, ONIVA11G10770, ONIVA11G11120, ONIVA11G11240, ONIVA11G11400, ONIVA11G11490, ONIVA11G11600, ONIVA11G11700, ONIVA11G11780, ONIVA11G11900, ONIVA11G12220, ONIVA11G12240, ONIVA11G12340, ONIVA11G12380, ONIVA11G12440, ONIVA11G12690, ONIVA11G12900, ONIVA11G12920, ONIVA11G12950, ONIVA11G13000, ONIVA11G13110, ONIVA11G13140, ONIVA11G13200,
ONIVA11G13560, ONIVA11G13780, ONIVA11G13820, ONIVA11G13830, ONIVA11G13950, ONIVA11G14210, ONIVA11G14550, ONIVA11G14660, ONIVA11G14680, ONIVA11G14760, ONIVA11G14850, ONIVA11G14900, ONIVA11G14910, ONIVA11G15080, ONIVA11G15140, ONIVA11G15240, ONIVA11G15290, ONIVA11G15540, ONIVA11G15560, ONIVA11G15570, ONIVA11G15580, ONIVA11G15650, ONIVA11G15660, ONIVA11G15740, ONIVA11G15800,
ONIVA11G15910, ONIVA11G16020, ONIVA11G16060, ONIVA11G16100, ONIVA11G16110, ONIVA11G16150, ONIVA11G16180, ONIVA11G16600, ONIVA11G16680, ONIVA11G16690, ONIVA11G16880, ONIVA11G16970, ONIVA11G17460, ONIVA11G17540, ONIVA11G17880, ONIVA11G17960, ONIVA11G17980, ONIVA11G18000, ONIVA11G18030, ONIVA11G18080, ONIVA11G18270, ONIVA11G18300, ONIVA11G18400, ONIVA11G18710, ONIVA11G18980,
ONIVA11G19070, ONIVA11G19420, ONIVA11G19430, ONIVA11G19680, ONIVA11G19700, ONIVA11G19820, ONIVA11G19910, ONIVA11G19940, ONIVA11G20050, ONIVA11G20320, ONIVA11G20340, ONIVA11G20430, ONIVA11G20440, ONIVA11G21030, ONIVA11G21120, ONIVA11G21130, ONIVA11G21180, ONIVA11G21360, ONIVA11G21410, ONIVA11G21440, ONIVA11G21550, ONIVA11G21800, ONIVA11G21870, ONIVA11G21980, ONIVA11G22250,
ONIVA11G22450, ONIVA11G22590, ONIVA11G22650, ONIVA11G22690, ONIVA11G22710, ONIVA12G00240, ONIVA12G00730, ONIVA12G01020, ONIVA12G01050, ONIVA12G01730, ONIVA12G01950, ONIVA12G02370, ONIVA12G02380, ONIVA12G02700, ONIVA12G03070, ONIVA12G03160, ONIVA12G03210, ONIVA12G03220, ONIVA12G03420, ONIVA12G03430, ONIVA12G03450, ONIVA12G03470, ONIVA12G03630, ONIVA12G03770, ONIVA12G04130,
ONIVA12G04230, ONIVA12G04610, ONIVA12G04690, ONIVA12G04700, ONIVA12G04730, ONIVA12G05080, ONIVA12G05100, ONIVA12G05170, ONIVA12G05750, ONIVA12G05760, ONIVA12G05920, ONIVA12G05980, ONIVA12G06040, ONIVA12G06050, ONIVA12G06070, ONIVA12G06170, ONIVA12G06330, ONIVA12G06430, ONIVA12G06460, ONIVA12G06470, ONIVA12G06480, ONIVA12G06710, ONIVA12G06860, ONIVA12G07210, ONIVA12G07270,
ONIVA12G07500, ONIVA12G07610, ONIVA12G07680, ONIVA12G07820, ONIVA12G08030, ONIVA12G08160, ONIVA12G08230, ONIVA12G08240, ONIVA12G08250, ONIVA12G08270, ONIVA12G08280, ONIVA12G08690, ONIVA12G08820, ONIVA12G08930, ONIVA12G08970, ONIVA12G09040, ONIVA12G09060, ONIVA12G09150, ONIVA12G09410, ONIVA12G09930, ONIVA12G09950, ONIVA12G10570, ONIVA12G10660, ONIVA12G10870, ONIVA12G10890,
ONIVA12G11070, ONIVA12G11470, ONIVA12G11800, ONIVA12G11930, ONIVA12G12020, ONIVA12G12030, ONIVA12G12100, ONIVA12G12610, ONIVA12G12620, ONIVA12G12980, ONIVA12G13040, ONIVA12G13050, ONIVA12G13220, ONIVA12G13250, ONIVA12G13260, ONIVA12G13270, ONIVA12G13340, ONIVA12G13370, ONIVA12G13400, ONIVA12G13650, ONIVA12G13690, ONIVA12G13700, ONIVA12G13900, ONIVA12G13940, ONIVA12G14280,
ONIVA12G14310, ONIVA12G14320, ONIVA12G14330, ONIVA12G14410, ONIVA12G14450, ONIVA12G14590, ONIVA12G14670, ONIVA12G14720, ONIVA12G14750, ONIVA12G14800, ONIVA12G14930, ONIVA12G15020, ONIVA12G15120, ONIVA12G15230, ONIVA12G15240, ONIVA12G15270, ONIVA12G15280, ONIVA12G15540, ONIVA12G15760, ONIVA12G15780, ONIVA12G15850, ONIVA12G15870, ONIVA12G15920, ONIVA12G15970, ONIVA12G16000,
ONIVA12G16010, ONIVA12G16240, ONIVA12G16280, ONIVA12G16380, ONIVA12G16500, ONIVA12G16640, ONIVA12G16760, ONIVA12G16800, ONIVA12G16850, ONIVA12G16860, ONIVA12G17010, ONIVA12G17050, ONIVA12G17320, ONIVA12G17430, ONIVA12G17600, ONIVA12G17660, ONIVA12G17780, ONIVA12G17910, ONIVA12G18160, ONIVA12G18380, ONIVA12G18440, ONIVA12G18530
